Pentose and glucuronate interconversion in Myceligenerans xiligouense

Class: Carbohydrate metabolism. Proteins placed by automatic annotation (unreviewed entries).

Member: glucuronate isomerase (EC 5.3.1.12). Genes: EDD34_3778 (A0A3N4ZB52)
  D-glucuronate = D-fructuronate [RHEA:13049]
